Pathway: Naphthalene degradation - Sinimarinibacterium sp. NLF-5-8
KEGG pathway sini00626
Organism: Sinimarinibacterium sp. NLF-5-8 (Prokaryotes > Bacteria > other Gammaproteobacteria > Sinimarinibacterium)
Genes are placed on KEGG's reference pathway by orthology. The organism may not use every step.
Class: Metabolism > Xenobiotics biodegradation and metabolism

## Reactions
* 1-Hydroxymethylnaphthalene => 1-Naphthaldehyde. 1-Hydroxymethylnaphthalene + NAD+ <=> 1-Naphthaldehyde + NADH + H+ (R06917, EC 1.1.1.1). Catalysed by S-(hydroxymethyl)glutathione dehydrogenase / alcohol dehydrogenase: GT972_03050.
* (2-Naphthyl)methanol => 2-Naphthaldehyde. (2-Naphthyl)methanol + NAD+ <=> 2-Naphthaldehyde + NADH + H+ (R06927, EC 1.1.1.1). Catalysed by S-(hydroxymethyl)glutathione dehydrogenase / alcohol dehydrogenase: GT972_03050.
